# Protein biosynthesis > translation elongation > eEF2 mRNA-translocation factor activity

Organism: Solanum lycopersicum
Source: MapMan bin assignment (MapMan store resource 539)

Protein biosynthesis > translation elongation > eEF2 mRNA-translocation factor activity > mRNA-translocation factor (eEF2) (2):
- Solyc08g062910
- LOC101254320 (elongation factor 2)

Protein biosynthesis > translation elongation > eEF2 mRNA-translocation factor activity > regulatory eEF2 diphthamide-modification (9):
- LOC101256980 (2-(3-amino-3-carboxypropyl)histidine synthase subunit 1)
- LOC101264686 (uncharacterized LOC101264686)
- LOC101250348 (uncharacterized LOC101250348)
- LOC101259434 (probable diphthine methyl ester synthase)
- Solyc12g088890
- LOC101245449 (diphthine--ammonia ligase)
- Solyc05g012320
- Solyc10g081820
- Solyc05g012300

Identifier: 17.4.2
Parent bin: Protein biosynthesis > translation elongation
Child terms with annotated genes: Protein biosynthesis > translation elongation > eEF2 mRNA-translocation factor activity > mRNA-translocation factor (eEF2) (2); Protein biosynthesis > translation elongation > eEF2 mRNA-translocation factor activity > regulatory eEF2 diphthamide-modification (9)
